Pathway: Ascorbate and aldarate metabolism - Lysinibacter sp. HNR
KEGG pathway lyh00053
Organism: Lysinibacter sp. HNR (Prokaryotes > Bacteria > Actinomycetota > Lysinibacter)
Derived from the reference map by orthology, which does not show that the pathway is active here.
Only part of this genome's gene assignments is listed here.
Class: Metabolism > Carbohydrate metabolism

[Reactions]
- UDP-glucose => UDP-glucuronate. UDP-glucose + H2O + 2 NAD+ <=> UDP-glucuronate + 2 NADH + 2 H+ (R00286, EC 1.1.1.22). Catalysed by UDPglucose 6-dehydrogenase: FrondiHNR_04300.
- Ascorbate => L-Ascorbate 6-phosphate. Protein N(pi)-phospho-L-histidine + Ascorbate <=> Protein histidine + L-Ascorbate 6-phosphate (R07671, EC 2.7.1.194). Catalysed by ascorbate PTS system EIIA or EIIAB component: FrondiHNR_08410; ascorbate PTS system EIIB component: FrondiHNR_08405.
- L-Ribulose 5-phosphate <=> D-Xylulose 5-phosphate (R05850, EC 5.1.3.4). Catalysed by L-ribulose-5-phosphate 4-epimerase: FrondiHNR_02000.
- L-Galactose => L-Galactono-1,4-lactone. L-Galactose + NAD+ <=> L-Galactono-1,4-lactone + NADH + H+ (R07675, EC 1.1.1.122). Catalysed by D-threo-aldose 1-dehydrogenase: FrondiHNR_00750.
- D-Glucuronolactone <=> D-Glucarate. D-Glucuronolactone + NAD+ + 2 H2O <=> D-Glucarate + NADH + H+ (R02957, EC 1.2.1.3). Catalysed by aldehyde dehydrogenase (NAD+): FrondiHNR_10410.
- 2,5-Dioxopentanoate <=> 2-Oxoglutarate. 2,5-Dioxopentanoate + NADP+ + H2O <=> 2-Oxoglutarate + NADPH + H+ (R00264, EC 1.2.1.3). Catalysed by aldehyde dehydrogenase (NAD+): FrondiHNR_10410.
